Organism: Mus musculus (translated from human by orthology)

Regulation collected from pathway and interaction resources:
1. [this gene product] ([this gene product]) acts on [this gene product] [HINT, connectomeDB2020; PMID 29348429, 29348579, 18227064]
2. Ptprd (Receptor-type tyrosine-protein phosphatase delta) acts on [this gene product] [Cellinker, HINT, Wojtowicz2020; PMID 32822567, 29348579]
3. Btnl9 (Butyrophilin-like protein 9) acts on [this gene product] [Cellinker, Wojtowicz2020; PMID 32822567]
4. Ptprf (Receptor-type tyrosine-protein phosphatase F) acts on [this gene product] [Cellinker, Wojtowicz2020; PMID 32822567]
5. Ptprs (Receptor-type tyrosine-protein phosphatase S) acts on [this gene product] [Cellinker, Wojtowicz2020; PMID 32822567]
6. Tie1 (Tyrosine-protein kinase receptor Tie-1) acts on [this gene product] [Cellinker; PMID 32589946]
7. Tnfrsf14 (Tumor necrosis factor receptor superfamily member 14) acts on [this gene product] [Cellinker; PMID 32589946]

Target: Lrfn5
Identifier: Q8BXA0
Protein name: Leucine-rich repeat and fibronectin type-III domain-containing protein 5